MapMan bin: RNA processing > organelle machinery > pre-mRNA splicing > mitochondrial RNA splicing > group-II intron splicing > splicing factor (MISF74)
Species: Capsicum annuum
Database: MapMan bin assignment (PLAZA 5.0)
Identifier: 16.11.4.2.1.12
Parent bin: RNA processing > organelle machinery > pre-mRNA splicing > mitochondrial RNA splicing > group-II intron splicing

Genes assigned to this bin (1):
- CAN.G1524.2
